IMP biosynthesis via de novo pathway in Sphaerotilus montanus

Class: Purine metabolism. Proteins placed by automatic annotation (unreviewed entries).

Sub-pathway: IMP from 5-formamido-1-(5-phospho-D-ribosyl)imidazole-4-carboxamide
Step 1 of 1: IMP cyclohydrolase (EC 3.5.4.10); phosphoribosylaminoimidazolecarboxamide formyltransferase (EC 2.1.2.3). Genes: purH (BDD16_002308, A0A7Y9QXM0)
  IMP + H2O = 5-formamido-1-(5-phospho-D-ribosyl)imidazole-4-carboxamide [RHEA:18445]
  (6R)-10-formyltetrahydrofolate + 5-amino-1-(5-phospho-beta-D-ribosyl)imidazole-4-carboxamide = 5-formamido-1-(5-phospho-D-ribosyl)imidazole-4-carboxamide + (6S)-5,6,7,8-tetrahydrofolate [RHEA:22192]

Sub-pathway: N(1)-(5-phospho-D-ribosyl)glycinamide from 5-phospho-alpha-D-ribose 1-diphosphate
Step 1 of 2: amidophosphoribosyltransferase (EC 2.4.2.14). Genes: purF (BDD16_000090, A0A7Y9QVZ0)
  5-phospho-beta-D-ribosylamine + L-glutamate + diphosphate = 5-phospho-alpha-D-ribose 1-diphosphate + L-glutamine + H2O [RHEA:14905]
Step 2 of 2: phosphoribosylamine--glycine ligase (EC 6.3.4.13). Genes: purD (BDD16_003651, A0A7Y9ULE0)
  5-phospho-beta-D-ribosylamine + glycine + ATP = N(1)-(5-phospho-beta-D-ribosyl)glycinamide + ADP + phosphate + H(+) [RHEA:17453]

Sub-pathway: N(2)-formyl-N(1)-(5-phospho-D-ribosyl)glycinamide from N(1)-(5-phospho-D-ribosyl)glycinamide (10-formyl THF route)
Step 1 of 1: phosphoribosylglycinamide formyltransferase 1 (EC 2.1.2.2). Genes: purN (BDD16_002531, A0A7Y9R1M8)
  N(1)-(5-phospho-beta-D-ribosyl)glycinamide + (6R)-10-formyltetrahydrofolate = N(2)-formyl-N(1)-(5-phospho-beta-D-ribosyl)glycinamide + (6S)-5,6,7,8-tetrahydrofolate + H(+) [RHEA:15053]

Sub-pathway: N(2)-formyl-N(1)-(5-phospho-D-ribosyl)glycinamide from N(1)-(5-phospho-D-ribosyl)glycinamide (formate route)
Step 1 of 1: phosphoribosylglycinamide formyltransferase 2 (EC 6.3.1.21). Genes: purT (BDD16_001809, A0A7Y9QWL8)
  N(1)-(5-phospho-beta-D-ribosyl)glycinamide + formate + ATP = N(2)-formyl-N(1)-(5-phospho-beta-D-ribosyl)glycinamide + ADP + phosphate + H(+) [RHEA:24829]

Sub-pathway: 5-amino-1-(5-phospho-D-ribosyl)imidazole from N(2)-formyl-N(1)-(5-phospho-D-ribosyl)glycinamide
Step 1 of 2: phosphoribosylformylglycinamidine synthase (EC 6.3.5.3). Genes: purL (BDD16_004328, A0A7Y9R594)
  N(2)-formyl-N(1)-(5-phospho-beta-D-ribosyl)glycinamide + L-glutamine + ATP + H2O = 2-formamido-N(1)-(5-O-phospho-beta-D-ribosyl)acetamidine + L-glutamate + ADP + phosphate + H(+) [RHEA:17129]
Step 2 of 2: phosphoribosylformylglycinamidine cyclo-ligase (EC 6.3.3.1). Genes: BDD16_003865 (A0A7Y9R257)
  2-formamido-N(1)-(5-O-phospho-beta-D-ribosyl)acetamidine + ATP = 5-amino-1-(5-phospho-beta-D-ribosyl)imidazole + ADP + phosphate + H(+) [RHEA:23032]

Sub-pathway: 5-amino-1-(5-phospho-D-ribosyl)imidazole-4-carboxylate from 5-amino-1-(5-phospho-D-ribosyl)imidazole (N5-CAIR route)
Step 1 of 2: 5-(carboxyamino)imidazole ribonucleotide synthase (EC 6.3.4.18). Genes: purK (BDD16_001908, A0A7Y9U6N8)
  5-amino-1-(5-phospho-beta-D-ribosyl)imidazole + hydrogencarbonate + ATP = 5-carboxyamino-1-(5-phospho-D-ribosyl)imidazole + ADP + phosphate + 2 H(+) [RHEA:19317]
Step 2 of 2: 5-(carboxyamino)imidazole ribonucleotide mutase (EC 5.4.99.18). Genes: purE (BDD16_001907, A0A7Y9U6Y7)
  5-carboxyamino-1-(5-phospho-D-ribosyl)imidazole + H(+) = 5-amino-1-(5-phospho-D-ribosyl)imidazole-4-carboxylate [RHEA:13193]

Sub-pathway: 5-amino-1-(5-phospho-D-ribosyl)imidazole-4-carboxamide from 5-amino-1-(5-phospho-D-ribosyl)imidazole-4-carboxylate
Step 1 of 2: phosphoribosylaminoimidazolesuccinocarboxamide synthase (EC 6.3.2.6). Genes: purC (BDD16_001905, A0A7Y9QZQ5)
  5-amino-1-(5-phospho-D-ribosyl)imidazole-4-carboxylate + L-aspartate + ATP = (2S)-2-[5-amino-1-(5-phospho-beta-D-ribosyl)imidazole-4-carboxamido]succinate + ADP + phosphate + 2 H(+) [RHEA:22628]
Step 2 of 2: adenylosuccinate lyase (EC 4.3.2.2). Genes: BDD16_002065 (A0A7Y9QYQ3)
  N(6)-(1,2-dicarboxyethyl)-AMP = fumarate + AMP [RHEA:16853]
  (2S)-2-[5-amino-1-(5-phospho-beta-D-ribosyl)imidazole-4-carboxamido]succinate = 5-amino-1-(5-phospho-beta-D-ribosyl)imidazole-4-carboxamide + fumarate [RHEA:23920]

Sub-pathway: formate from 10-formyl-5,6,7,8-tetrahydrofolate
Step 1 of 1: formyltetrahydrofolate deformylase (EC 3.5.1.10). Genes: purU (BDD16_002712, A0A7Y9QYC5)
  (6R)-10-formyltetrahydrofolate + H2O = (6S)-5,6,7,8-tetrahydrofolate + formate + H(+) [RHEA:19833]
